Photosynthesis > photophosphorylation > photosystem II > photosynthetic acclimation > acclimation factor activities > light-responsive regulatory protein (SEP)
Beta vulgaris subsp. vulgaris, MapMan bin assignment (MapMan store resource 534)

Identifier: 1.1.1.5.5.3
Parent bin: Photosynthesis > photophosphorylation > photosystem II > photosynthetic acclimation > acclimation factor activities

Genes assigned to this bin (4):
bv2_036800_ygek, bv6_139320_hfyd, bv8_192300_qdso, bv9_224020_ciyk
